Organism: Triticum urartu

Inferred computationally, by protein orthology, from the curated rice pathway; names of forms and residue numbers follow that pathway's proteins.

Steps in order:

(1) threonine ammonia-lyase
Inputs: L-Thr
Outputs: 2OBUTA + NH3
Compartment: cytosol
Catalyst: Homologues of cysteine synthase (LOC_OS03G50510.1), threonine deaminase activity (EC 4.3.1.19)
Where:
  L-Thr = L-threonine zwitterion
  2OBUTA = 2-oxobutanoate
  Homologues of cysteine synthase (LOC_OS03G50510.1) = any of TuG1812G0500000276.01, TuG1812S0002968500.01
Leads to: step 2

(2) acetolactate synthase
Inputs: 2OBUTA + PYR
Outputs: 2-aceto-2-hydroxy-butyrate + CO2
Compartment: cytosol
Catalyst: acetolactate synthase, acetolactate synthase activity (EC 2.2.1.6)
Where:
  PYR = pyruvate
  2-aceto-2-hydroxy-butyrate = (S)-2-acetyl-2-hydroxybutanoic acid
  acetolactate synthase = any of LOC125550708, LOC125513282, LOC125512946, LOC125518199, Homologues of Indole-3-pyruvic acid decarboxylase (LOC_OS07G49250.1), CBSX3, Homologues of tartronate-semialdehyde synthase, LOC125552069
  Homologues of Indole-3-pyruvic acid decarboxylase (LOC_OS07G49250.1) = any of TuG1812G0200000885.01, TuG1812G0200005928.01
  Homologues of tartronate-semialdehyde synthase = any of TuG1812G0300001146.01, LOC125542877, LOC125547968
Leads to: step 3

(3) ketol-acid reductoisomerase
Inputs: 2-aceto-2-hydroxy-butyrate + NADPH + H+
Outputs: 2,3-dihydroxy-3-methylvalerate + NADP+
Compartment: cytosol
Catalyst: LOC125530074, ketol-acid reductoisomerase activity (EC 1.1.1.86)
Where:
  2,3-dihydroxy-3-methylvalerate = (2R,3R)-2,3-dihydroxy-3-methylpentanoic acid
Leads to: step 4

(4) dihydroxy-acid dehydratase
Inputs: 2,3-dihydroxy-3-methylvalerate
Outputs: 2-keto-3-methyl-valerate + H2O
Compartment: cytosol
Catalyst: LOC125520479, dihydroxy-acid dehydratase activity (EC 4.2.1.9)
Where:
  2-keto-3-methyl-valerate = (S)-3-methyl-2-oxovaleric acid
Leads to: step 5

(5) branched-chain amino acid aminotransferase
Inputs: 2-keto-3-methyl-valerate + L-Glu
Outputs: L-Ile + 2OG
Compartment: cytosol
Catalyst: branched-chain-amino-acid transaminase, branched-chain-amino-acid:2-oxoglutarate transaminase activity (EC 2.6.1.42)
Where:
  L-Glu = L-glutamate(1-)
  L-Ile = L-isoleucine zwitterion
  2OG = 2-oxoglutarate(2-)
  branched-chain-amino-acid transaminase = any of LOC125512854, LOC125539362, LOC125511504

Participating genes (18): CBSX3, LOC125511504, LOC125512854, LOC125512946, LOC125513282, LOC125518199, LOC125520479, LOC125530074, LOC125539362, LOC125542877, LOC125547968, LOC125550708, LOC125552069, TuG1812G0200000885.01, TuG1812G0200005928.01, TuG1812G0300001146.01, TuG1812G0500000276.01, TuG1812S0002968500.01

Pathway: Isoleucine biosynthesis from threonine
Plant Reactome R-TUR-1119460; GO: L-isoleucine biosynthetic process (GO:1901705)

Part of: Amino acid biosynthesis